Biotin biosynthesis in Caballeronia ptereochthonis

Class: Cofactor biosynthesis. Proteins placed by automatic annotation (unreviewed entries).

Sub-pathway: 7,8-diaminononanoate from 8-amino-7-oxononanoate (SAM route)
Step 1 of 1: adenosylmethionine--8-amino-7-oxononanoate transaminase (EC 2.6.1.62). Genes: bioA (AWB83_04622, A0A158CSC3)
  (8S)-8-amino-7-oxononanoate + S-adenosyl-L-methionine = S-adenosyl-4-methylsulfanyl-2-oxobutanoate + (7R,8S)-7,8-diammoniononanoate [RHEA:16861]

Sub-pathway: biotin from 7,8-diaminononanoate
Step 1 of 2: dethiobiotin synthase (EC 6.3.3.3). Genes: bioD (AWB83_04624, A0A158CSM4)
  (7R,8S)-7,8-diammoniononanoate + CO2 + ATP = (4R,5S)-dethiobiotin + ADP + phosphate + 3 H(+) [RHEA:15805]
Step 2 of 2: biotin synthase (EC 2.8.1.6). Genes: bioB (AWB83_04625, A0A158CSR0)
  (4R,5S)-dethiobiotin + (sulfur carrier)-SH + 2 reduced [2Fe-2S]-[ferredoxin] + 2 S-adenosyl-L-methionine = (sulfur carrier)-H + biotin + 2 5'-deoxyadenosine + 2 L-methionine + 2 oxidized [2Fe-2S]-[ferredoxin] [RHEA:22060]

Not placed at a step:
Member: malonyl-[acyl-carrier protein] O-methyltransferase (EC 2.1.1.197). Genes: bioC (AWB83_04517, A0A158CN88)
  malonyl-[ACP] + S-adenosyl-L-methionine = malonyl-[ACP] methyl ester + S-adenosyl-L-homocysteine [RHEA:17105]
Member: 8-amino-7-oxononanoate synthase (EC 2.3.1.47). Genes: bioF (AWB83_04623, A0A158CSD7)
  6-carboxyhexanoyl-[ACP] + L-alanine + H(+) = (8S)-8-amino-7-oxononanoate + holo-[ACP] + CO2 [RHEA:42288]
